Organism: Chamaesiphon minutus PCC 6605. Proteins placed by automatic annotation (unreviewed entries).

Member: N-acetylmuramic acid 6-phosphate etherase (EC 4.2.1.126). Genes: murQ (Cha6605_0759, K9UB05)
  N-acetyl-D-muramate 6-phosphate + H2O = N-acetyl-D-glucosamine 6-phosphate + (R)-lactate [RHEA:26410]

Pathway: N-acetylmuramate degradation (amino-sugar metabolism) in Chamaesiphon minutus PCC 6605.
